Organism: Amnibacterium kyonggiense. Proteins placed by automatic annotation (unreviewed entries).

Member: glucosamine-1-phosphate N-acetyltransferase (EC 2.3.1.157); UDP-N-acetylglucosamine diphosphorylase (EC 2.7.7.23). Genes: glmU (CLV52_1262, A0A4R7FS63)
  alpha-D-glucosamine 1-phosphate + acetyl-CoA = N-acetyl-alpha-D-glucosamine 1-phosphate + CoA + H(+) [RHEA:13725]
  N-acetyl-alpha-D-glucosamine 1-phosphate + UTP + H(+) = UDP-N-acetyl-alpha-D-glucosamine + diphosphate [RHEA:13509]

Pathway: LPS lipid A biosynthesis (bacterial outer membrane biogenesis) in Amnibacterium kyonggiense.
